Pathway: Streptomycin biosynthesis - Pseudomonas hormoni
KEGG pathway phom00521
Organism: Pseudomonas hormoni (Prokaryotes > Bacteria > other Gammaproteobacteria > Pseudomonas)
Derived from the reference map by orthology, which does not show that the pathway is active here.
Only part of this genome's gene assignments is listed here.
Class: Metabolism > Biosynthesis of other secondary metabolites

dTDP-L-Rha biosynthesis, Glc-1P => dTDP-L-Rha (module M00793, complete in this genome)
Step 1: D-Glucose 1-phosphate => dTDP-glucose. dTTP + D-Glucose 1-phosphate <=> Diphosphate + dTDP-glucose (R02328, EC 2.7.7.24). Catalysed by glucose-1-phosphate thymidylyltransferase: rfbA (KJF94_27845).
Step 2: dTDP-glucose => dTDP-4-oxo-6-deoxy-D-glucose. dTDP-glucose <=> dTDP-4-oxo-6-deoxy-D-glucose + H2O (R06513, EC 4.2.1.46). Catalysed by dTDP-glucose 4,6-dehydratase: rfbB (KJF94_27850).
Step 3: dTDP-4-oxo-6-deoxy-D-glucose <=> dTDP-4-dehydro-beta-L-rhamnose (R06514, EC 5.1.3.13). Catalysed by dTDP-4-dehydrorhamnose 3,5-epimerase: rfbC (KJF94_27840).
Step 4: dTDP-4-dehydro-beta-L-rhamnose => dTDP-L-rhamnose. Reaction R02777.

Further reactions
* D-Glucose 1-phosphate <=> D-Glucose 6-phosphate (R08639, EC 5.4.2.2). Catalysed by phosphoglucomutase: pgm (KJF94_10855); phosphomannomutase / phosphoglucomutase: KJF94_25775.
* D-Glucose => D-Glucose 6-phosphate. ATP + D-Glucose <=> ADP + D-Glucose 6-phosphate (R00299, EC 2.7.1.2). Catalysed by glucokinase: KJF94_20000.

Modules complete in this genome
* dTDP-L-Rha biosynthesis, Glc-1P => dTDP-L-Rha (M00793)
